Organism: Glycine max
Source: MapMan bin assignment (MapMan store resource 533)

E4 multiubiquitination enzyme (2):
- LOC100806175 (probable ubiquitin conjugation factor E4)
- LOC100811444 (probable ubiquitin conjugation factor E4)

Adaptor (2):
LOC100805404, LOC100816481

Deubiquinating protease (2):
LOC100803170, LOC100787261

Deglycosylating peptide:N-glycanase (2):
- LOC100794435 (peptide-N(4)-(N-acetyl-beta-glucosaminyl)asparagine amidase)
- LOC100792131 (peptide-N(4)-(N-acetyl-beta-glucosaminyl)asparagine amidase)

MapMan bin: Protein homeostasis > ubiquitin-proteasome system > membrane-associated protein degradation > ER-associated protein degradation (ERAD) > substrate processing
Identifier: 19.2.4.2.3
Parent bin: Protein homeostasis > ubiquitin-proteasome system > membrane-associated protein degradation > ER-associated protein degradation (ERAD)
Child terms with annotated genes: Protein homeostasis > ubiquitin-proteasome system > membrane-associated protein degradation > ER-associated protein degradation (ERAD) > substrate processing > E4 multiubiquitination enzyme (UFD2) (2); Protein homeostasis > ubiquitin-proteasome system > membrane-associated protein degradation > ER-associated protein degradation (ERAD) > substrate processing > ubiquitin-binding adaptor (UFD3) (2); Protein homeostasis > ubiquitin-proteasome system > membrane-associated protein degradation > ER-associated protein degradation (ERAD) > substrate processing > deubiquinating protease (OTU1) (2); Protein homeostasis > ubiquitin-proteasome system > membrane-associated protein degradation > ER-associated protein degradation (ERAD) > substrate processing > deglycosylating peptide:N-glycanase (PNG1) (2)
